Cell Envelope Biosynthesis in Kushneria avicenniae DSM 23439
Subsystem of EMBL GEMs Kushneria avicenniae DSM 23439, a genome-scale metabolic model of Kushneria avicenniae DSM 23439. It holds 108 reactions and 48 genes.
The model file names no subsystems; reactions are grouped by the subsystem or pathway that their identifiers have in BiGG, VMH, KEGG or MetaCyc, so a group may be only a fragment of its pathway.

1. 3-oxoacyl-[acyl-carrier-protein] reductase (n-C4:0) (3OAR40), EC 1.1.1.100
   Acetoacetyl-ACP + H+ + Nicotinamide adenine dinucleotide phosphate - reduced ⇌ (3R)-3-Hydroxyacyl-[acyl-carrier protein] + Nicotinamide adenine dinucleotide phosphate  (cytosol)
   Genes: WP_090130115.1 or WP_090133448.1 or WP_090133639.1 or WP_090134162.1 or WP_090135602.1

2. 3-hydroxyacyl-[acyl-carrier-protein] dehydratase (n-C4:0) (3HAD40), EC 4.2.1.58
   (3R)-3-Hydroxyacyl-[acyl-carrier protein] → But-2-enoyl-[acyl-carrier protein] + H2O  (cytosol)
   Genes: WP_090131190.1 or WP_090131928.1

3. Enoyl-[acyl-carrier-protein] reductase (NADH) (n-C4:0) (EAR40x), EC 2.3.1.-
   But-2-enoyl-[acyl-carrier protein] + H+ + Nicotinamide adenine dinucleotide - reduced → Butyryl-ACP (n-C4:0ACP) + Nicotinamide adenine dinucleotide  (cytosol)

4. 3-oxoacyl-[acyl-carrier-protein] synthase (n-C6:0) (3OAS60), EC 2.3.1.86
   Butyryl-ACP (n-C4:0ACP) + H+ + Malonyl-[acyl-carrier protein] → 3-Oxohexanoyl-[acyl-carrier protein] + Acyl carrier protein + CO2  (cytosol)
   Genes: WP_090130113.1 or WP_090130935.1 or WP_090131334.1

5. 3-oxoacyl-[acyl-carrier-protein] reductase (n-C6:0) (3OAR60), EC 2.3.1.86
   3-Oxohexanoyl-[acyl-carrier protein] + H+ + Nicotinamide adenine dinucleotide phosphate - reduced ⇌ (R)-3-Hydroxyhexanoyl-[acyl-carrier protein] + Nicotinamide adenine dinucleotide phosphate  (cytosol)
   Genes: WP_090130115.1 or WP_090133448.1 or WP_090133639.1 or WP_090134162.1 or WP_090135602.1

6. 3-hydroxyacyl-[acyl-carrier-protein] dehydratase (n-C6:0) (3HAD60), EC 4.2.1.59
   (R)-3-Hydroxyhexanoyl-[acyl-carrier protein] → H2O + Trans-Hex-2-enoyl-[acyl-carrier protein]  (cytosol)
   Genes: WP_090131190.1 or WP_090131928.1

7. Enoyl-[acyl-carrier-protein] reductase (NADH) (n-C6:0) (EAR60x), EC 2.3.1.-
   H+ + Nicotinamide adenine dinucleotide - reduced + Trans-Hex-2-enoyl-[acyl-carrier protein] → Hexanoyl-ACP (n-C6:0ACP) + Nicotinamide adenine dinucleotide  (cytosol)

8. 3-oxoacyl-[acyl-carrier-protein] synthase (n-C8:0) (3OAS80), EC 2.3.1.86
   H+ + Hexanoyl-ACP (n-C6:0ACP) + Malonyl-[acyl-carrier protein] → 3-Oxooctanoyl-[acyl-carrier protein] + Acyl carrier protein + CO2  (cytosol)
   Genes: WP_090130113.1 or WP_090130935.1 or WP_090131334.1

9. 3-oxoacyl-[acyl-carrier-protein] reductase (n-C8:0) (3OAR80), EC 2.3.1.86
   3-Oxooctanoyl-[acyl-carrier protein] + H+ + Nicotinamide adenine dinucleotide phosphate - reduced ⇌ (R)-3-Hydroxyoctanoyl-[acyl-carrier protein] + Nicotinamide adenine dinucleotide phosphate  (cytosol)
   Genes: WP_090130115.1 or WP_090133448.1 or WP_090133639.1 or WP_090134162.1 or WP_090135602.1

10. 3-hydroxyacyl-[acyl-carrier-protein] dehydratase (n-C8:0) (3HAD80), EC 4.2.1.59
   (R)-3-Hydroxyoctanoyl-[acyl-carrier protein] → H2O + Trans-Oct-2-enoyl-[acyl-carrier protein]  (cytosol)
   Genes: WP_090131190.1 or WP_090131928.1

11. Enoyl-[acyl-carrier-protein] reductase (NADH) (n-C8:0) (EAR80x), EC 2.3.1.-
   H+ + Nicotinamide adenine dinucleotide - reduced + Trans-Oct-2-enoyl-[acyl-carrier protein] → Nicotinamide adenine dinucleotide + Octanoyl-ACP (n-C8:0ACP)  (cytosol)

12. 3-oxoacyl-[acyl-carrier-protein] synthase (n-C10:0) (3OAS100), EC 2.3.1.86
   H+ + Malonyl-[acyl-carrier protein] + Octanoyl-ACP (n-C8:0ACP) → 3-Oxodecanoyl-[acyl-carrier protein] + Acyl carrier protein + CO2  (cytosol)
   Genes: WP_090130113.1 or WP_090130935.1 or WP_090131334.1

13. 3-oxoacyl-[acyl-carrier-protein] reductase (n-C10:0) (3OAR100), EC 2.3.1.86
   3-Oxodecanoyl-[acyl-carrier protein] + H+ + Nicotinamide adenine dinucleotide phosphate - reduced ⇌ (R)-3-Hydroxydecanoyl-[acyl-carrier protein] + Nicotinamide adenine dinucleotide phosphate  (cytosol)
   Genes: WP_090130115.1 or WP_090133448.1 or WP_090133639.1 or WP_090134162.1 or WP_090135602.1

14. 3-hydroxyacyl-[acyl-carrier-protein] dehydratase (n-C10:0) (3HAD100), EC 4.2.1.59
   (R)-3-Hydroxydecanoyl-[acyl-carrier protein] → H2O + Trans-Dec-2-enoyl-[acyl-carrier protein]  (cytosol)
   Genes: WP_090131190.1 or WP_090131928.1

15. Trans-2-decenoyl-ACP isomerase (T2DECAI)
   Trans-Dec-2-enoyl-[acyl-carrier protein] ⇌ Cis-dec-3-enoyl-[acyl-carrier protein] (n-C10:1)  (cytosol)
   Genes: WP_090131928.1

16. 3-oxoacyl-[acyl-carrier-protein] synthase (n-C12:1) (3OAS121), EC 2.3.1.41
   Cis-dec-3-enoyl-[acyl-carrier protein] (n-C10:1) + H+ + Malonyl-[acyl-carrier protein] → 3-oxo-cis-dodec-5-enoyl-[acyl-carrier protein] + Acyl carrier protein + CO2  (cytosol)
   Genes: WP_090130935.1 or WP_090131334.1

17. 3-oxoacyl-[acyl-carrier-protein] reductase (n-C12:1) (3OAR121), EC 1.1.1.100
   3-oxo-cis-dodec-5-enoyl-[acyl-carrier protein] + H+ + Nicotinamide adenine dinucleotide phosphate - reduced → (R)-3-hydroxy-cis-dodec-5-enoyl-[acyl-carrier protein] + Nicotinamide adenine dinucleotide phosphate  (cytosol)
   Genes: WP_090130115.1 or WP_090133448.1 or WP_090133639.1 or WP_090134162.1 or WP_090135602.1

18. 3-hydroxyacyl-[acyl-carrier-protein] dehydratase (n-C12:1) (3HAD121), EC 4.2.1.61
   (R)-3-hydroxy-cis-dodec-5-enoyl-[acyl-carrier protein] → H2O + Trans-3-cis-5-dodecenoyl-[acyl-carrier protein]  (cytosol)
   Genes: WP_090131190.1 or WP_090131928.1

19. Enoyl-[acyl-carrier-protein] reductase (NADPH) (n-C12:1) (EAR121y), EC 1.3.1.10
   H+ + Nicotinamide adenine dinucleotide phosphate - reduced + Trans-3-cis-5-dodecenoyl-[acyl-carrier protein] → Cis-dodec-5-enoyl-[acyl-carrier protein] (n-C12:1) + Nicotinamide adenine dinucleotide phosphate  (cytosol)

20. 3-oxoacyl-[acyl-carrier-protein] synthase (n-C14:1) (3OAS141), EC 2.3.1.41
   Cis-dodec-5-enoyl-[acyl-carrier protein] (n-C12:1) + H+ + Malonyl-[acyl-carrier protein] → 3-oxo-cis-myristol-7-eoyl-[acyl-carrier protein] + Acyl carrier protein + CO2  (cytosol)
   Genes: WP_090130935.1 or WP_090131334.1

21. 3-oxoacyl-[acyl-carrier-protein] reductase (n-C14:1) (3OAR141), EC 1.1.1.100
   3-oxo-cis-myristol-7-eoyl-[acyl-carrier protein] + H+ + Nicotinamide adenine dinucleotide phosphate - reduced → (R)-3-hydroxy-cis-myristol-7-eoyl-[acyl-carrier protein] + Nicotinamide adenine dinucleotide phosphate  (cytosol)
   Genes: WP_090130115.1 or WP_090133448.1 or WP_090133639.1 or WP_090134162.1 or WP_090135602.1

22. 3-hydroxyacyl-[acyl-carrier-protein] dehydratase (n-C14:1) (3HAD141), EC 4.2.1.61
   (R)-3-hydroxy-cis-myristol-7-eoyl-[acyl-carrier protein] → H2O + Trans-3-cis-7-myristoleoyl-[acyl-carrier protein]  (cytosol)
   Genes: WP_090131190.1 or WP_090131928.1

23. Enoyl-[acyl-carrier-protein] reductase (NADPH) (n-C14:1) (EAR141y), EC 1.3.1.10
   H+ + Nicotinamide adenine dinucleotide phosphate - reduced + Trans-3-cis-7-myristoleoyl-[acyl-carrier protein] → Nicotinamide adenine dinucleotide phosphate + Cis-tetradec-7-enoyl-[acyl-carrier protein] (n-C14:1)  (cytosol)

24. 3-oxoacyl-[acyl-carrier-protein] synthase (n-C16:1) (3OAS161), EC 2.3.1.41
   H+ + Malonyl-[acyl-carrier protein] + Cis-tetradec-7-enoyl-[acyl-carrier protein] (n-C14:1) → 3-oxo-cis-palm-9-eoyl-[acyl-carrier protein] + Acyl carrier protein + CO2  (cytosol)
   Genes: WP_090130935.1 or WP_090131334.1

25. 3-oxoacyl-[acyl-carrier-protein] reductase (n-C16:1) (3OAR161), EC 1.1.1.100
   3-oxo-cis-palm-9-eoyl-[acyl-carrier protein] + H+ + Nicotinamide adenine dinucleotide phosphate - reduced → (R)-3-hydroxy-cis-palm-9-eoyl-[acyl-carrier protein] + Nicotinamide adenine dinucleotide phosphate  (cytosol)
   Genes: WP_090130115.1 or WP_090133448.1 or WP_090133639.1 or WP_090134162.1 or WP_090135602.1

26. 3-hydroxyacyl-[acyl-carrier-protein] dehydratase (n-C16:1) (3HAD161), EC 4.2.1.61
   (R)-3-hydroxy-cis-palm-9-eoyl-[acyl-carrier protein] → H2O + Trans-3-cis-9-palmitoleoyl-[acyl-carrier protein]  (cytosol)
   Genes: WP_090131190.1 or WP_090131928.1

27. Enoyl-[acyl-carrier-protein] reductase (NADPH) (n-C16:1) (EAR161y), EC 1.3.1.10
   H+ + Nicotinamide adenine dinucleotide phosphate - reduced + Trans-3-cis-9-palmitoleoyl-[acyl-carrier protein] → Cis-hexadec-9-enoyl-[acyl-carrier protein] (n-C16:1) + Nicotinamide adenine dinucleotide phosphate  (cytosol)

28. 3-oxoacyl-[acyl-carrier-protein] synthase (n-C18:1) (3OAS181), EC 2.3.1.179
   H+ + Cis-hexadec-9-enoyl-[acyl-carrier protein] (n-C16:1) + Malonyl-[acyl-carrier protein] → 3-oxo-cis-vacc-11-enoyl-[acyl-carrier protein] + Acyl carrier protein + CO2  (cytosol)
   Genes: WP_090130113.1 or WP_090130935.1 or WP_090131334.1

29. 3-oxoacyl-[acyl-carrier-protein] reductase (n-C18:1) (3OAR181), EC 1.1.1.100
   3-oxo-cis-vacc-11-enoyl-[acyl-carrier protein] + H+ + Nicotinamide adenine dinucleotide phosphate - reduced → (R)-3-hydroxy-cis-vacc-11-enoyl-[acyl-carrier protein] + Nicotinamide adenine dinucleotide phosphate  (cytosol)
   Genes: WP_090130115.1 or WP_090133448.1 or WP_090133639.1 or WP_090134162.1 or WP_090135602.1

30. 3-hydroxyacyl-[acyl-carrier-protein] dehydratase (n-C18:1) (3HAD181), EC 4.2.1.61
   (R)-3-hydroxy-cis-vacc-11-enoyl-[acyl-carrier protein] → H2O + Trans-3-cis-11-vacceoyl-[acyl-carrier protein]  (cytosol)
   Genes: WP_090131190.1 or WP_090131928.1

31. Enoyl-[acyl-carrier-protein] reductase (NADPH) (n-C18:1) (EAR181y), EC 1.3.1.10
   H+ + Nicotinamide adenine dinucleotide phosphate - reduced + Trans-3-cis-11-vacceoyl-[acyl-carrier protein] → Nicotinamide adenine dinucleotide phosphate + Cis-octadec-11-enoyl-[acyl-carrier protein] (n-C18:1)  (cytosol)

32. Acyl-[acyl-carrier-protein] synthetase (n-C14:0) (AACPS1), EC 6.2.1.20
   Acyl carrier protein + ATP + Tetradecanoate (n-C14:0) → AMP + Myristoyl-ACP (n-C14:0ACP) + Diphosphate  (cytosol)
   Genes: WP_090131955.1

33. 3-oxoacyl-[acyl-carrier-protein] synthase (n-C16:0) (3OAS160), EC 2.3.1.86
   H+ + Malonyl-[acyl-carrier protein] + Myristoyl-ACP (n-C14:0ACP) → 3-Oxohexadecanoyl-[acyl-carrier protein] + Acyl carrier protein + CO2  (cytosol)
   Genes: WP_090130113.1 or WP_090130935.1 or WP_090131334.1

34. 3-oxoacyl-[acyl-carrier-protein] reductase (n-C16:0) (3OAR160), EC 2.3.1.86
   3-Oxohexadecanoyl-[acyl-carrier protein] + H+ + Nicotinamide adenine dinucleotide phosphate - reduced ⇌ R-3-hydroxypalmitoyl-[acyl-carrier protein] + Nicotinamide adenine dinucleotide phosphate  (cytosol)
   Genes: WP_090130115.1 or WP_090133448.1 or WP_090133639.1 or WP_090134162.1 or WP_090135602.1

35. 3-hydroxyacyl-[acyl-carrier-protein] dehydratase (n-C16:0) (3HAD160), EC 4.2.1.59
   R-3-hydroxypalmitoyl-[acyl-carrier protein] → H2O + Trans-Hexadec-2-enoyl-[acyl-carrier protein]  (cytosol)
   Genes: WP_090131190.1 or WP_090131928.1

36. Enoyl-[acyl-carrier-protein] reductase (NADPH) (n-C16:0) (EAR160y), EC 1.3.1.10
   H+ + Nicotinamide adenine dinucleotide phosphate - reduced + Trans-Hexadec-2-enoyl-[acyl-carrier protein] → Nicotinamide adenine dinucleotide phosphate + Palmitoyl-ACP (n-C16:0ACP)  (cytosol)

37. 3-oxoacyl-[acyl-carrier-protein] synthase (n-C18:0) (3OAS180), EC 2.3.1.41
   H+ + Malonyl-[acyl-carrier protein] + Palmitoyl-ACP (n-C16:0ACP) → 3-Oxooctadecanoyl-[acyl-carrier protein] + Acyl carrier protein + CO2  (cytosol)
   Genes: WP_090130113.1 or WP_090130935.1 or WP_090131334.1

38. 3-oxoacyl-[acyl-carrier-protein] reductase (n-C18:0) (3OAR180), EC 1.1.1.100
   3-Oxooctadecanoyl-[acyl-carrier protein] + H+ + Nicotinamide adenine dinucleotide phosphate - reduced ⇌ (R)-3-Hydroxyoctadecanoyl-[acyl-carrier protein] + Nicotinamide adenine dinucleotide phosphate  (cytosol)
   Genes: WP_090130115.1 or WP_090133448.1 or WP_090133639.1 or WP_090134162.1 or WP_090135602.1

39. 3-hydroxyacyl-[acyl-carrier-protein] dehydratase (n-C18:0) (3HAD180), EC 4.2.1.61
   (R)-3-Hydroxyoctadecanoyl-[acyl-carrier protein] → H2O + Trans-octadec-2-enoyl-[acyl-carrier protein]  (cytosol)
   Genes: WP_090131190.1 or WP_090131928.1

40. Enoyl-[acyl-carrier-protein] reductase (NADH) (n-C18:0) (EAR180x), EC 1.3.1.9
   H+ + Nicotinamide adenine dinucleotide - reduced + Trans-octadec-2-enoyl-[acyl-carrier protein] → Nicotinamide adenine dinucleotide + Octadecanoyl-ACP (n-C18:0ACP)  (cytosol)

41. Acyl-[acyl-carrier-protein] synthetase  (n-C14:1) (AACPS2), EC 6.2.1.20
   Acyl carrier protein + ATP + Tetradecenoate (n-C14:1) → AMP + Diphosphate + Cis-tetradec-7-enoyl-[acyl-carrier protein] (n-C14:1)  (cytosol)
   Genes: WP_090131955.1

42. Fatty-acyl-ACP hydrolase (FA141ACPHi), EC 3.1.2.14
   H2O + Cis-tetradec-7-enoyl-[acyl-carrier protein] (n-C14:1) → Acyl carrier protein + H+ + Tetradecenoate (n-C14:1)  (cytosol)
   Genes: WP_090129889.1

43. Acyl-[acyl-carrier-protein] synthetase  (n-C16:0) (AACPS3), EC 6.2.1.20
   Acyl carrier protein + ATP + Hexadecanoate (n-C16:0) → AMP + Palmitoyl-ACP (n-C16:0ACP) + Diphosphate  (cytosol)
   Genes: WP_090131955.1

44. Fatty-acyl-ACP hydrolase (FA160ACPHi), EC 3.1.2.14
   H2O + Palmitoyl-ACP (n-C16:0ACP) → Acyl carrier protein + H+ + Hexadecanoate (n-C16:0)  (cytosol)
   Genes: WP_090129889.1

45. Acyl-[acyl-carrier-protein] synthetase  (n-C16:1) (AACPS4)
   Acyl carrier protein + ATP + Hexadecenoate (n-C16:1) → AMP + Cis-hexadec-9-enoyl-[acyl-carrier protein] (n-C16:1) + Diphosphate  (cytosol)
   Genes: WP_090131955.1

46. Fatty-acyl-ACP hydrolase (FA161ACPHi), EC 3.1.2.14
   H2O + Cis-hexadec-9-enoyl-[acyl-carrier protein] (n-C16:1) → Acyl carrier protein + H+ + Hexadecenoate (n-C16:1)  (cytosol)
   Genes: WP_090129889.1

47. Acyl-[acyl-carrier-protein] synthetase  (n-C18:1) (AACPS5)
   Acyl carrier protein + ATP + Octadecenoate (n-C18:1) → AMP + Cis-octadec-11-enoyl-[acyl-carrier protein] (n-C18:1) + Diphosphate  (cytosol)
   Genes: WP_090131955.1

48. Acyl-[acyl-carrier-protein] synthetase  (n-C18:0) (AACPS6), EC 6.2.1.20
   Acyl carrier protein + ATP + Octadecanoate (n-C18:0) → AMP + Octadecanoyl-ACP (n-C18:0ACP) + Diphosphate  (cytosol)
   Genes: WP_090131955.1

49. Acyl-[acyl-carrier-protein] synthetase  (n-C12:0) (AACPS7), EC 6.2.1.
   Acyl carrier protein + ATP + Dodecanoate (n-C12:0) → AMP + Dodecanoyl-ACP (n-C12:0ACP) + Diphosphate  (cytosol)
   Genes: WP_090131955.1

50. 3-oxoacyl-[acyl-carrier-protein] synthase (n-C14:0) (3OAS140), EC 2.3.1.86
   Dodecanoyl-ACP (n-C12:0ACP) + H+ + Malonyl-[acyl-carrier protein] → 3-Oxotetradecanoyl-[acyl-carrier protein] + Acyl carrier protein + CO2  (cytosol)
   Genes: WP_090130113.1 or WP_090130935.1 or WP_090131334.1

51. 3-oxoacyl-[acyl-carrier-protein] reductase (n-C14:0) (3OAR140), EC 2.3.1.86
   3-Oxotetradecanoyl-[acyl-carrier protein] + H+ + Nicotinamide adenine dinucleotide phosphate - reduced ⇌ (R)-3-Hydroxytetradecanoyl-[acyl-carrier protein] + Nicotinamide adenine dinucleotide phosphate  (cytosol)
   Genes: WP_090130115.1 or WP_090133448.1 or WP_090133639.1 or WP_090134162.1 or WP_090135602.1

52. 3-hydroxyacyl-[acyl-carrier-protein] dehydratase (n-C14:0) (3HAD140), EC 4.2.1.59
   (R)-3-Hydroxytetradecanoyl-[acyl-carrier protein] → H2O + Trans-Tetradec-2-enoyl-[acyl-carrier protein]  (cytosol)
   Genes: WP_090131190.1 or WP_090131928.1

53. Enoyl-[acyl-carrier-protein] reductase (NADH) (n-C14:0) (EAR140x), EC 2.3.1.-
   H+ + Nicotinamide adenine dinucleotide - reduced + Trans-Tetradec-2-enoyl-[acyl-carrier protein] → Myristoyl-ACP (n-C14:0ACP) + Nicotinamide adenine dinucleotide  (cytosol)

54. Fatty-acyl-ACP hydrolase (FA140ACPHi), EC 3.1.2.14
   H2O + Myristoyl-ACP (n-C14:0ACP) → Acyl carrier protein + H+ + Tetradecanoate (n-C14:0)  (cytosol)
   Genes: WP_090129889.1

55. Acyl-[acyl-carrier-protein] synthetase  (n-C10:0) (AACPS8), EC 6.2.1.20
   Acyl carrier protein + ATP + Decanoate (n-C10:0) → AMP + Decanoyl-ACP (n-C10:0ACP) + Diphosphate  (cytosol)
   Genes: WP_090131955.1

56. 3-oxoacyl-[acyl-carrier-protein] synthase (n-C12:0) (3OAS120), EC 2.3.1.86
   Decanoyl-ACP (n-C10:0ACP) + H+ + Malonyl-[acyl-carrier protein] → 3-Oxododecanoyl-[acyl-carrier protein] + Acyl carrier protein + CO2  (cytosol)
   Genes: WP_090130113.1 or WP_090130935.1 or WP_090131334.1

57. 3-oxoacyl-[acyl-carrier-protein] reductase (n-C12:0) (3OAR120), EC 2.3.1.86
   3-Oxododecanoyl-[acyl-carrier protein] + H+ + Nicotinamide adenine dinucleotide phosphate - reduced ⇌ (R)-3-Hydroxydodecanoyl-[acyl-carrier protein] + Nicotinamide adenine dinucleotide phosphate  (cytosol)
   Genes: WP_090130115.1 or WP_090133448.1 or WP_090133639.1 or WP_090134162.1 or WP_090135602.1

58. 3-hydroxyacyl-[acyl-carrier-protein] dehydratase (n-C12:0) (3HAD120), EC 4.2.1.59
   (R)-3-Hydroxydodecanoyl-[acyl-carrier protein] → H2O + Trans-Dodec-2-enoyl-[acyl-carrier protein]  (cytosol)
   Genes: WP_090131190.1 or WP_090131928.1

59. Enoyl-[acyl-carrier-protein] reductase (NADH) (n-C12:0) (EAR120x), EC 2.3.1.-
   H+ + Nicotinamide adenine dinucleotide - reduced + Trans-Dodec-2-enoyl-[acyl-carrier protein] → Dodecanoyl-ACP (n-C12:0ACP) + Nicotinamide adenine dinucleotide  (cytosol)

60. Fatty-acyl-ACP hydrolase (FA120ACPHi), EC 3.1.2.21
   Dodecanoyl-ACP (n-C12:0ACP) + H2O → Acyl carrier protein + Dodecanoate (n-C12:0) + H+  (cytosol)
   Genes: WP_090129889.1

61. Acyl-[acyl-carrier-protein] synthetase  (n-C8:0) (AACPS9), EC 6.2.1.
   Acyl carrier protein + ATP + Octanoate (n-C8:0) → AMP + Octanoyl-ACP (n-C8:0ACP) + Diphosphate  (cytosol)
   Genes: WP_090131955.1

62. Fatty-acyl-ACP hydrolase (FA80ACPHi), EC 3.1.2.21
   H2O + Octanoyl-ACP (n-C8:0ACP) → Acyl carrier protein + H+ + Octanoate (n-C8:0)  (cytosol)
   Genes: WP_090129889.1

63. Fatty-acyl-ACP hydrolase (FA100ACPHi), EC 3.1.2.21
   Decanoyl-ACP (n-C10:0ACP) + H2O → Acyl carrier protein + Decanoate (n-C10:0) + H+  (cytosol)
   Genes: WP_090129889.1

64. Enoyl-[acyl-carrier-protein] reductase (NADPH) (n-C8:0) (EAR80y), EC 2.3.1.86
   H+ + Nicotinamide adenine dinucleotide phosphate - reduced + Trans-Oct-2-enoyl-[acyl-carrier protein] → Nicotinamide adenine dinucleotide phosphate + Octanoyl-ACP (n-C8:0ACP)  (cytosol)

65. D-alanine-D-alanine ligase (reversible) (ALAALAr), EC 6.3.2.4
   2 D-Alanine + ATP ⇌ ADP + D-Alanyl-D-alanine + H+ + Phosphate  (cytosol)
   Genes: WP_090132446.1

66. UDP-N-acetylmuramoyl-L-alanyl-D-glutamyl-meso-2,6-diaminopimeloyl-D-alanyl-D-alanine synthetase (UGMDDS), EC 6.3.2.10
   D-Alanyl-D-alanine + ATP + UDP-N-acetylmuramoyl-L-alanyl-D-gamma-glutamyl-meso-2,6-diaminopimelate → ADP + H+ + Phosphate + UDP-N-acetylmuramoyl-L-alanyl-D-glutamyl-meso-2,6-diaminopimeloyl-D-alanyl-D-alanine  (cytosol)
   Genes: WP_090135252.1

67. Phospho-N-acetylmuramoyl-pentapeptide-transferase (meso-2,6-diaminopimelate) (PAPPT3), EC 2.7.8.13
   Undecaprenyl phosphate + UDP-N-acetylmuramoyl-L-alanyl-D-glutamyl-meso-2,6-diaminopimeloyl-D-alanyl-D-alanine → Undecaprenyl-diphospho-N-acetylmuramoyl-L-alanyl-D-glutamyl-meso-2,6-diaminopimeloyl-D-alanyl-D-alanine + UMP  (cytosol)
   Genes: WP_090135250.1

68. UDP-N-acetylglucosamine-N-acetylmuramyl-(pentapeptide)pyrophosphoryl-undecaprenol N-acetylglucosamine transferase (UAGPT3), EC 2.4.1.227
   UDP-N-acetyl-D-glucosamine + Undecaprenyl-diphospho-N-acetylmuramoyl-L-alanyl-D-glutamyl-meso-2,6-diaminopimeloyl-D-alanyl-D-alanine → H+ + Undecaprenyl-diphospho-N-acetylmuramoyl-(N-acetylglucosamine)-L-ala-D-glu-meso-2,6-diaminopimeloyl-D-ala-D-ala + UDP  (cytosol)
   Genes: WP_090135244.1

69. Ethanolamine ammonia-lyase (ETHAAL), EC 4.3.1.7
   Ethanolamine → Acetaldehyde + Ammonium  (cytosol)
   Genes: WP_090129981.1 and WP_090129983.1

70. Fatty-acid-CoA ligase (decanoate transport via vectoral Co-A coupling) (FACOAL100t2pp)
   ATP [cytosol] + Coenzyme A [cytosol] + Decanoate (n-C10:0) [periplasm] + H+ [periplasm] → AMP [cytosol] + Decanoyl-CoA (n-C10:0CoA) [cytosol] + H+ [cytosol] + Diphosphate [cytosol]
   Genes: WP_090131896.1 or WP_090133450.1

71. Fatty-acid-CoA thioesterase (decanoate) (FACOAE100), EC 3.1.2.2
   Decanoyl-CoA (n-C10:0CoA) + H2O → Coenzyme A + Decanoate (n-C10:0) + H+  (cytosol)

72. Fatty-acid-CoA ligase (dodecanoate transport via vectoral Co-A coupling) (FACOAL120t2pp)
   ATP [cytosol] + Coenzyme A [cytosol] + Dodecanoate (n-C12:0) [periplasm] + H+ [periplasm] → AMP [cytosol] + Dodecanoyl-CoA (n-C12:0CoA) [cytosol] + H+ [cytosol] + Diphosphate [cytosol]
   Genes: WP_090131896.1 or WP_090133450.1

73. Fatty-acid-CoA thioesterase (dodecanoate) (FACOAE120), EC 3.1.2.2
   Dodecanoyl-CoA (n-C12:0CoA) + H2O → Coenzyme A + Dodecanoate (n-C12:0) + H+  (cytosol)

74. Fatty-acid-CoA ligase (tetradecanoate transport via vectoral Co-A coupling) (FACOAL140t2pp)
   ATP [cytosol] + Coenzyme A [cytosol] + H+ [periplasm] + Tetradecanoate (n-C14:0) [periplasm] → AMP [cytosol] + H+ [cytosol] + Diphosphate [cytosol] + Tetradecanoyl-CoA (n-C14:0CoA) [cytosol]
   Genes: WP_090131896.1 or WP_090133450.1

75. Fatty-acid-CoA thioesterase (tetradecanoate) (FACOAE140), EC 3.1.2.2
   H2O + Tetradecanoyl-CoA (n-C14:0CoA) → Coenzyme A + H+ + Tetradecanoate (n-C14:0)  (cytosol)
   Genes: WP_090132352.1

76. Fatty-acid-CoA ligase (tetradecenoate transport via vectoral Co-A coupling) (FACOAL141t2pp)
   ATP [cytosol] + Coenzyme A [cytosol] + H+ [periplasm] + Tetradecenoate (n-C14:1) [periplasm] → AMP [cytosol] + H+ [cytosol] + Diphosphate [cytosol] + Tetradecenoyl-CoA (n-C14:1CoA) [cytosol]
   Genes: WP_090131896.1 or WP_090133450.1

77. Fatty-acid-CoA thioesterase (tetradecenoate) (FACOAE141)
   H2O + Tetradecenoyl-CoA (n-C14:1CoA) → Coenzyme A + H+ + Tetradecenoate (n-C14:1)  (cytosol)

78. Fatty-acid-CoA ligase (hexadecanoate transport via vectoral Co-A coupling) (FACOAL160t2pp)
   ATP [cytosol] + Coenzyme A [cytosol] + H+ [periplasm] + Hexadecanoate (n-C16:0) [periplasm] → AMP [cytosol] + H+ [cytosol] + Palmitoyl-CoA (n-C16:0CoA) [cytosol] + Diphosphate [cytosol]
   Genes: WP_090131896.1 or WP_090133450.1

79. Fatty-acid-CoA thioesterase (hexadecanoate) (FACOAE160), EC 3.1.2.22
   H2O + Palmitoyl-CoA (n-C16:0CoA) → Coenzyme A + H+ + Hexadecanoate (n-C16:0)  (cytosol)
   Genes: WP_090132352.1

80. Fatty-acid-CoA ligase (hexadecenoate transport via vectoral Co-A coupling) (FACOAL161t2pp)
   ATP [cytosol] + Coenzyme A [cytosol] + H+ [periplasm] + Hexadecenoate (n-C16:1) [periplasm] → AMP [cytosol] + H+ [cytosol] + Hexadecenoyl-CoA (n-C16:1CoA) [cytosol] + Diphosphate [cytosol]
   Genes: WP_090131896.1 or WP_090133450.1

81. Fatty-acid-CoA thioesterase (hexadecenoate) (FACOAE161)
   H2O + Hexadecenoyl-CoA (n-C16:1CoA) → Coenzyme A + H+ + Hexadecenoate (n-C16:1)  (cytosol)
   Genes: WP_090132352.1

82. Fatty-acid-CoA ligase (octadecanoate transport via vectoral Co-A coupling) (FACOAL180t2pp)
   ATP [cytosol] + Coenzyme A [cytosol] + H+ [periplasm] + Octadecanoate (n-C18:0) [periplasm] → AMP [cytosol] + H+ [cytosol] + Diphosphate [cytosol] + Stearoyl-CoA (n-C18:0CoA) [cytosol]
   Genes: WP_090131896.1 or WP_090133450.1

83. Fatty-acid-CoA ligase (octadecenoate transport via vectoral Co-A coupling) (FACOAL181t2pp)
   ATP [cytosol] + Coenzyme A [cytosol] + H+ [periplasm] + Octadecenoate (n-C18:1) [periplasm] → AMP [cytosol] + H+ [cytosol] + Octadecenoyl-CoA (n-C18:1CoA) [cytosol] + Diphosphate [cytosol]
   Genes: WP_090131896.1 or WP_090133450.1

84. Fatty-acid-CoA thioesterase (octadecenoate) (FACOAE181)
   H2O + Octadecenoyl-CoA (n-C18:1CoA) → Coenzyme A + H+ + Octadecenoate (n-C18:1)  (cytosol)

85. Fatty-acid-CoA ligase (hexanoate transport via vectoral Co-A coupling) (FACOAL60t2pp)
   ATP [cytosol] + Coenzyme A [cytosol] + H+ [periplasm] + Hexanoate (n-C6:0) [periplasm] → AMP [cytosol] + H+ [cytosol] + Hexanoyl-CoA (n-C6:0CoA) [cytosol] + Diphosphate [cytosol]
   Genes: WP_090131896.1 or WP_090133450.1

86. Fatty-acid-CoA ligase (octanoate transport via vectoral Co-A coupling) (FACOAL80t2pp)
   ATP [cytosol] + Coenzyme A [cytosol] + H+ [periplasm] + Octanoate (n-C8:0) [periplasm] → AMP [cytosol] + H+ [cytosol] + Octanoyl-CoA (n-C8:0CoA) [cytosol] + Diphosphate [cytosol]
   Genes: WP_090131896.1 or WP_090133450.1

87. Fatty-acid-CoA thioesterase (octanoate) (FACOAE80)
   H2O + Octanoyl-CoA (n-C8:0CoA) → Coenzyme A + H+ + Octanoate (n-C8:0)  (cytosol)

88. Glucosamine-1-phosphate N-acetyltransferase (G1PACT), EC 2.3.1.157
   Acetyl-CoA + D-Glucosamine 1-phosphate → N-Acetyl-D-glucosamine 1-phosphate + Coenzyme A + H+  (cytosol)
   Genes: WP_090133299.1

89. UDP-N-acetylglucosamine diphosphorylase (UAGDP), EC 2.7.7.23
   N-Acetyl-D-glucosamine 1-phosphate + H+ + UTP → Diphosphate + UDP-N-acetyl-D-glucosamine  (cytosol)
   Genes: WP_090133299.1

90. UDP-N-acetylglucosamine 1-carboxyvinyltransferase (UAGCVT), EC 2.5.1.7
   Phosphoenolpyruvate + UDP-N-acetyl-D-glucosamine → Phosphate + UDP-N-acetyl-3-O-(1-carboxyvinyl)-D-glucosamine  (cytosol)
   Genes: WP_090135291.1

91. UDP-N-acetylenolpyruvoylglucosamine reductase (UAPGR), EC 1.3.1.98
   H+ + Nicotinamide adenine dinucleotide phosphate - reduced + UDP-N-acetyl-3-O-(1-carboxyvinyl)-D-glucosamine → Nicotinamide adenine dinucleotide phosphate + UDP-N-acetylmuramate  (cytosol)
   Genes: WP_090130129.1

92. UDP-N-acetylmuramoyl-L-alanine synthetase (UAMAS), EC 6.3.2.8
   L-Alanine + ATP + UDP-N-acetylmuramate → ADP + H+ + Phosphate + UDP-N-acetylmuramoyl-L-alanine  (cytosol)
   Genes: WP_090135523.1

93. UDP-N-acetylmuramoyl-L-alanyl-D-glutamate synthetase (UAMAGS), EC 6.3.2.9
   ATP + D-Glutamate + UDP-N-acetylmuramoyl-L-alanine → ADP + H+ + Phosphate + UDP-N-acetylmuramoyl-L-alanyl-D-glutamate  (cytosol)
   Genes: WP_090135248.1

94. UDP-N-acetylmuramoyl-L-alanyl-D-glutamyl-meso-2,6-diaminopimelate synthetase (UAAGDS), EC 6.3.2.13
   Meso-2,6-Diaminoheptanedioate + ATP + UDP-N-acetylmuramoyl-L-alanyl-D-glutamate → ADP + H+ + Phosphate + UDP-N-acetylmuramoyl-L-alanyl-D-gamma-glutamyl-meso-2,6-diaminopimelate  (cytosol)
   Genes: WP_090135253.1

95. Glucose-1-phosphate thymidylyltransferase (G1PTT), EC 2.7.7.24
   DTTP + D-Glucose 1-phosphate + H+ → DTDPglucose + Diphosphate  (cytosol)
   Genes: WP_090133463.1

96. DTDPglucose 4,6-dehydratase (TDPGDH), EC 4.2.1.46
   DTDPglucose → DTDP-4-dehydro-6-deoxy-D-glucose + H2O  (cytosol)
   Genes: WP_090133465.1 or WP_090135132.1

97. DTDP-4-dehydrorhamnose 3,5-epimerase (TDPDRE), EC 5.1.3.13
   DTDP-4-dehydro-6-deoxy-D-glucose → DTDP-4-dehydro-6-deoxy-L-mannose  (cytosol)

98. DTDP-4-dehydrorhamnose reductase (TDPDRR), EC 1.1.1.133
   DTDP-4-dehydro-6-deoxy-L-mannose + H+ + Nicotinamide adenine dinucleotide phosphate - reduced → DTDP-L-rhamnose + Nicotinamide adenine dinucleotide phosphate  (cytosol)

99. UTP-glucose-1-phosphate uridylyltransferase (irreversible) (GALUi), EC 2.7.7.9
   D-Glucose 1-phosphate + H+ + UTP → Diphosphate + UDPglucose  (cytosol)
   Genes: WP_090129828.1

100. UDPglucose 6-dehydrogenase (UDPGD), EC 1.1.1.22
   H2O + 2 Nicotinamide adenine dinucleotide + UDPglucose → 3 H+ + 2 Nicotinamide adenine dinucleotide - reduced + UDP-D-glucuronate  (cytosol)
   Genes: WP_090129830.1 or WP_090135893.1

101. Glutamine-fructose-6-phosphate transaminase (GF6PTA), EC 2.6.1.16
   D-Fructose 6-phosphate + L-Glutamine → D-Glucosamine 6-phosphate + L-Glutamate  (cytosol)
   Genes: WP_090130536.1 or WP_090132972.1

102. Phosphoglucosamine mutase (PGAMT), EC 5.4.2.10
   D-Glucosamine 1-phosphate ⇌ D-Glucosamine 6-phosphate  (cytosol)
   Genes: WP_090133056.1 or WP_090136054.1

103. Glutamate racemase (GLUR), EC 5.1.1.3
   D-Glutamate ⇌ L-Glutamate  (cytosol)
   Genes: WP_090135978.1 or WP_090136262.1

104. Myo-inositol 1-phosphatase (MI1PP), EC 3.1.3.25
   H2O + 1D-myo-Inositol 1-phosphate → Myo-Inositol + Phosphate  (cytosol)
   Genes: WP_090129760.1 or WP_090132864.1

105. Undecaprenyl-diphosphatase (UDCPDP)
   H2O + Undecaprenyl diphosphate → H+ + Phosphate + Undecaprenyl phosphate  (cytosol)
   Genes: WP_090129794.1 or WP_090130214.1 or WP_090133548.1

106. Undecaprenyl phosphate 4-amino-4-deoxy L-arabinose synthase (UPLA4NT)
   Undecaprenyl phosphate + Uridine 5''-diphospho-{beta}-4-deoxy-4-amino-L-arabinose → Undecaprenyl phosphate-4-amino-4-deoxy-L-arabinose + UDP  (cytosol)
   Genes: WP_090131343.1

107. GDP-mannose phyrophosphatase (GDPMNP), EC 3.6.1.21
   GDP-D-mannose + H2O → GMP + 2 H+ + D-Mannose 1-phosphate  (cytosol)
   Genes: WP_090133696.1

108. Mannose-1-phosphate guanylyltransferase (GDP) (MAN1PT2), EC 2.7.7.22
   GDP + H+ + D-Mannose 1-phosphate → GDP-D-mannose + Phosphate  (cytosol)
   Genes: WP_090131508.1 or WP_090134201.1